Organism: Arabidopsis thaliana
Source: MapMan bin assignment (Mercator4 X4, Ensembl Plants 39)

Genes assigned to this bin (1):
- TSK (tetratricopeptide repeat (TPR)-containing protein)

MapMan bin: Cell cycle > interphase > DNA replication > preinitiation > TSK chromatin stabilizing factor
Identifier: 13.2.2.1.7
Parent bin: Cell cycle > interphase > DNA replication > preinitiation
